EMBL GEMs Loktanella hongkongensis DSM 17492: Lipopolysaccharide Biosynthesis / Recycling
Organism: Loktanella hongkongensis DSM 17492
19 reactions and 13 genes.
The model file names no subsystems; reactions are grouped by the subsystem or pathway that their identifiers have in BiGG, VMH, KEGG or MetaCyc, so a group may be only a fragment of its pathway.

1. 3-deoxy -D-manno-octulosonic -acid 8-phosphate synthase, EC 2.5.1.55
   D-Arabinose 5-phosphate + H2O + Phosphoenolpyruvate => 3-Deoxy-D-manno-octulosonate 8-phosphate + Phosphate  (cytosol)
   Genes: WP_017928108.1

2. 3-deoxy-manno-octulosonate-8-phosphatase, EC 3.1.3.45
   H2O + 3-Deoxy-D-manno-octulosonate 8-phosphate => 3-Deoxy-D-manno-2-octulosonate + Phosphate  (cytosol)

3. 3-deoxy-manno-octulosonate cytidylyltransferase, EC 2.7.7.38
   CTP + 3-Deoxy-D-manno-2-octulosonate => CMP-3-deoxy-D-manno-octulosonate + Diphosphate  (cytosol)
   Genes: WP_017927726.1

4. 3-deoxy-D-manno-octulosonic acid transferase, EC 2.4.99.12
   CMP-3-deoxy-D-manno-octulosonate + 2,3,2'3'-Tetrakis(beta-hydroxymyristoyl)-D-glucosaminyl-1,6-beta-D-glucosamine 1,4'-bisphosphate => CMP + H+ + KDO-lipid IV(A)  (cytosol)
   Genes: WP_051585600.1 or WP_051585601.1

5. 3-deoxy-D-manno-octulosonic acid transferase, EC 2.4.99.13
   CMP-3-deoxy-D-manno-octulosonate + KDO-lipid IV(A) => CMP + H+ + KDO(2)-lipid IV(A)  (cytosol)
   Genes: WP_051585600.1 or WP_051585601.1

6. Endotoxin Synthesis (lauroyl transferase), EC 2.3.1.241
   Dodecanoyl-ACP (n-C12:0ACP) + KDO(2)-lipid IV(A) => Acyl carrier protein + KDO(2)-lipid IV(A) with laurate  (cytosol)
   Genes: WP_017928806.1

7. UDP-N-acetylglucosamine acyltransferase, EC 2.3.1.129
   (R)-3-Hydroxytetradecanoyl-[acyl-carrier protein] + UDP-N-acetyl-D-glucosamine <=> Acyl carrier protein + UDP-3-O-(3-hydroxytetradecanoyl)-N-acetylglucosamine  (cytosol)
   Genes: WP_017928685.1 or (WP_017928685.1 and WP_017929475.1)

8. UDP-3-O-acetylglucosamine deacetylase, EC 3.5.1.108
   H2O + UDP-3-O-(3-hydroxytetradecanoyl)-N-acetylglucosamine => Acetate + UDP-3-O-(3-hydroxytetradecanoyl)-D-glucosamine  (cytosol)
   Genes: WP_017927327.1

9. UDP-3-O-(3-hydroxymyristoyl)glucosamine acyltransferase, EC 2.3.1.191
   (R)-3-Hydroxytetradecanoyl-[acyl-carrier protein] + UDP-3-O-(3-hydroxytetradecanoyl)-D-glucosamine => Acyl carrier protein + H+ + UDP-2,3-bis(3-hydroxytetradecanoyl)glucosamine  (cytosol)
   Genes: WP_017928793.1

10. Lipid A disaccaride synthase, EC 2.4.1.182
   2,3-Bis(3-hydroxytetradecanoyl)-beta-D-glucosaminyl 1-phosphate + UDP-2,3-bis(3-hydroxytetradecanoyl)glucosamine => H+ + Lipid A Disaccharide + UDP  (cytosol)
   Genes: WP_026147501.1

11. Tetraacyldisaccharide 4'kinase, EC 2.7.1.130
   ATP + Lipid A Disaccharide => ADP + H+ + 2,3,2'3'-Tetrakis(beta-hydroxymyristoyl)-D-glucosaminyl-1,6-beta-D-glucosamine 1,4'-bisphosphate  (cytosol)
   Genes: WP_017927661.1

12. UDP-sugar hydrolase, EC 3.6.1.54
   H2O + UDP-2,3-bis(3-hydroxytetradecanoyl)glucosamine => 2 H+ + 2,3-Bis(3-hydroxytetradecanoyl)-beta-D-glucosaminyl 1-phosphate + UMP  (cytosol)

13. Endotoxin Synthesis (myristoyl transferase), EC 2.3.1.243
   KDO(2)-lipid IV(A) with laurate + Myristoyl-ACP (n-C14:0ACP) => Acyl carrier protein + KDO(2)-lipid (A)  (cytosol)

14. Lipid A transport via ABC system (periplasm)
   ATP [cytosol] + H2O [cytosol] + KDO(2)-lipid (A) [cytosol] => ADP [cytosol] + H+ [cytosol] + Phosphate [cytosol] + KDO(2)-lipid (A) [periplasm]
   Genes: WP_017927287.1 or WP_017929715.1

15. Lipid A transport via vector (periplasm to extracellular)
   KDO(2)-lipid (A) [periplasm] => KDO(2)-lipid (A) [extracellular space]

16. Galactosyltransferase LPS O antigen biosynthesis
   Undecaprenyl phosphate + UDPgalactose => UMP + Undecaprenyl-diphosphate-galactose  (cytosol)

17. Rhamnosyl transferase LPS O antigen biosynthesis
   DTDP-L-rhamnose + Undecaprenyl-diphosphate-galactose => DTDP + H+ + Undecaprenyl-diphosphate-galactose-rhamnose  (cytosol)

18. Mannosyl transferase LPS O antigen biosynthesis
   GDP-D-mannose + Undecaprenyl-diphosphate-galactose-rhamnose => GDP + H+ + Undecaprenyl-diphosphate-galactose-rhamnose-mannose  (cytosol)

19. Abequosyl transferase LPS O antigen biosynthesis
   Undecaprenyl-diphosphate-galactose-rhamnose-mannose + CDP-abequose => CDP + H+ + Undecaprenyl diphosphate galactose-rhamnose-mannose-abequose  (cytosol)

Genes: WP_017928806.1, WP_017927726.1, WP_017928108.1, WP_017927287.1, WP_017929715.1, WP_026147501.1, WP_051585600.1, WP_051585601.1, WP_017927661.1, WP_017928793.1, WP_017928685.1, WP_017929475.1, WP_017927327.1